Pyruvate fermentation to lactate in Novispirillum itersonii

Class: Fermentation. Proteins placed by automatic annotation (unreviewed entries).

Sub-pathway: (S)-lactate from pyruvate
Step 1 of 1: L-lactate dehydrogenase (EC 1.1.1.27). Genes: ldh (FHS48_001153, A0A7X0DL93)
  (S)-lactate + NAD(+) = pyruvate + NADH + H(+) [RHEA:23444]
